Organism: Phyllostachys edulis
Source: MapMan bin assignment (PLAZA 5.0)

Genes assigned to this bin (10):
PH02Gene06168, PH02Gene24551, PH02Gene24795, PH02Gene24923, PH02Gene30276, PH02Gene31337, PH02Gene32658, PH02Gene38628, PH02Gene41858, PH02Gene46167

MapMan bin: Chromatin organisation > post-translational histone modification > histone deacetylation > HD1 histone deacetylase family > class-I histone deacetylase activities > histone deacetylase (HDA8)
Identifier: 12.3.2.1.1.3
Parent bin: Chromatin organisation > post-translational histone modification > histone deacetylation > HD1 histone deacetylase family > class-I histone deacetylase activities
